EIF5A hypusination in Oriolus oriolus

Class: Protein modification. Proteins placed by automatic annotation (unreviewed entries).

Member: deoxyhypusine monooxygenase (EC 1.14.99.29). Genes: Dohh (ORIORI_R02823, A0A7L1Q251)
  [eIF5A protein]-deoxyhypusine + AH2 + O2 = [eIF5A protein]-hypusine + A + H2O [RHEA:14101]
